A KEGG organism pathway
Organism: Deinococcus metallilatus (Prokaryotes > Bacteria > Deinococcota > Deinococcus)
Genes are placed on KEGG's reference pathway by orthology. The organism may not use every step.

[Reaction sequence 1 (genes listed for only part of it)]
Step 1: Glycine => L-Serine. 5,10-Methylenetetrahydrofolate + Glycine + H2O <=> Tetrahydrofolate + L-Serine (R00945, EC 2.1.2.1). Catalysed by glycine hydroxymethyltransferase: E5F05_19585.
Step 2: L-Serine => Hydroxypyruvate. L-Serine + Glyoxylate <=> Hydroxypyruvate + Glycine (R00588, EC 2.6.1.45). Catalysed by alanine-glyoxylate transaminase / serine-glyoxylate transaminase / serine-pyruvate transaminase: E5F05_13680.
Step 3: Hydroxypyruvate => D-Glycerate. Reaction R01388. No gene is listed for this step.
Step 4: D-Glycerate => 2-Phospho-D-glycerate. D-Glycerate + ATP <=> 2-Phospho-D-glycerate + ADP (R08572, EC 2.7.1.165). Catalysed by glycerate 2-kinase: E5F05_03545.
Step 5: 2-Phospho-D-glycerate <=> Phosphoenolpyruvate. 2-Phospho-D-glycerate <=> Phosphoenolpyruvate + H2O (R00658, EC 4.2.1.11). Catalysed by enolase 1/2/3: E5F05_05875.
Step 6: Phosphoenolpyruvate => Oxaloacetate. Orthophosphate + Oxaloacetate <=> H2O + Phosphoenolpyruvate + CO2 (R00345, EC 4.1.1.31). Catalysed by phosphoenolpyruvate carboxylase: E5F05_13040.
Step 7: Oxaloacetate => (S)-Malate. (S)-Malate + NAD+ <=> Oxaloacetate + NADH + H+ (R00342, EC 1.1.1.37). Catalysed by malate dehydrogenase: E5F05_19260.
Step 8: (S)-Malate => L-Malyl-CoA. Reaction R01256. No gene is listed for this step.
Step 9: L-Malyl-CoA => Glyoxylate. Reaction R00473. No gene is listed for this step.
Step 10: Glyoxylate => Glycine. Reaction R00588 (E5F05_13680), as in step 2 of reaction sequence 1.

[Reaction sequence 2 (genes listed for only part of it)]
Step 1: 3-Phospho-D-glycerate => 3-Phosphonooxypyruvate. 3-Phospho-D-glycerate + NAD+ <=> 3-Phosphonooxypyruvate + NADH + H+ (R01513, EC 1.1.1.95). Catalysed by D-3-phosphoglycerate dehydrogenase / 2-oxoglutarate reductase: E5F05_14940.
Step 2: 3-Phosphonooxypyruvate => O-Phospho-L-serine. Reaction R04173. No gene is listed for this step.
Step 3: O-Phospho-L-serine => L-Serine. O-Phospho-L-serine + H2O <=> L-Serine + Orthophosphate (R00582, EC 3.1.3.3). Catalysed by phosphoserine phosphatase: E5F05_20775.

[Reaction sequence 3 (genes listed for only part of it)]
Step 1: D-Ribulose 5-phosphate + Formaldehyde => D-arabino-Hex-3-ulose 6-phosphate. Reaction R05338. No gene is listed for this step.
Step 2: D-arabino-Hex-3-ulose 6-phosphate => D-Fructose 6-phosphate. Reaction R05339. No gene is listed for this step.
Step 3: D-Fructose 6-phosphate => D-Fructose 1,6-bisphosphate. ATP + D-Fructose 6-phosphate <=> ADP + D-Fructose 1,6-bisphosphate (R00756, EC 2.7.1.11). Catalysed by 6-phosphofructokinase 1: pfkA (E5F05_09925).
Step 4: D-Fructose 1,6-bisphosphate <=> D-Glyceraldehyde 3-phosphate. D-Fructose 1,6-bisphosphate <=> Glycerone phosphate + D-Glyceraldehyde 3-phosphate (R01068, EC 4.1.2.13). Catalysed by fructose-bisphosphate aldolase, class II: E5F05_01175, E5F05_03000, fba (E5F05_18730).

[Further reactions]
- Acetate <=> Acetyl phosphate. ATP + Acetate <=> ADP + Acetyl phosphate (R00315, EC 2.7.2.1). Catalysed by acetate kinase: E5F05_05930.
- Acetyl phosphate <=> Acetyl-CoA. Acetyl-CoA + Orthophosphate <=> CoA + Acetyl phosphate (R00230, EC 2.3.1.8). Catalysed by phosphate acetyltransferase: E5F05_05925.
- Acetate <=> Acetyl-CoA. ATP + Acetate + CoA <=> AMP + Diphosphate + Acetyl-CoA (R00235, EC 6.2.1.1). Catalysed by acetyl-CoA synthetase: E5F05_00235, acs (E5F05_08730), E5F05_09110.
- (2R)-O-Phospho-3-sulfolactate => (2R)-3-Sulfolactate. (2R)-O-Phospho-3-sulfolactate + H2O <=> (2R)-3-Sulfolactate + Orthophosphate (R05789, EC 3.1.3.71). Catalysed by 2-phosphosulfolactate phosphatase: E5F05_10885, E5F05_13760.
- (2R)-3-Sulfolactate => 3-Sulfopyruvate. (2R)-3-Sulfolactate + NAD+ <=> 3-Sulfopyruvate + NADH + H+ (R07136, EC 1.1.1.37). Catalysed by malate dehydrogenase: E5F05_19260.
- D-Fructose 1,6-bisphosphate => D-Fructose 6-phosphate. D-Fructose 1,6-bisphosphate + H2O <=> D-Fructose 6-phosphate + Orthophosphate (R00762, EC 3.1.3.11). Catalysed by fructose-1,6-bisphosphatase II: glpX (E5F05_17900).
- L-Serine => 5,10-Methylenetetrahydromethanopterin. L-Serine + 5,6,7,8-Tetrahydromethanopterin <=> 5,10-Methylenetetrahydromethanopterin + Glycine + H2O (R09099, EC 2.1.2.1). Catalysed by glycine hydroxymethyltransferase: E5F05_19585.
- 2-Phospho-D-glycerate <=> 3-Phospho-D-glycerate (R01518, EC 5.4.2.11, 5.4.2.12). Catalysed by 2,3-bisphosphoglycerate-dependent phosphoglycerate mutase: E5F05_06805, E5F05_10765, E5F05_13940; 2,3-bisphosphoglycerate-dependent phosphoglycerate mutase: E5F05_13690; 2,3-bisphosphoglycerate-independent phosphoglycerate mutase: E5F05_06955.
- Formate => CO2. Formate + NAD+ <=> H+ + CO2 + NADH (R00519, EC 1.17.1.9). Catalysed by formate dehydrogenase major subunit: E5F05_09215.
- Pyruvate => Phosphoenolpyruvate. ATP + Pyruvate + H2O <=> AMP + Phosphoenolpyruvate + Orthophosphate (R00199, EC 2.7.9.2). Catalysed by pyruvate, water dikinase: ppsA (E5F05_15900).
- Formaldehyde => Formate. Formaldehyde + NAD+ + H2O <=> Formate + NADH + H+ (R00604, EC 1.2.1.46). Catalysed by glutathione-independent formaldehyde dehydrogenase: E5F05_00755.
- (R)-(Homo)2-citrate => cis-(Homo)2-aconitate. (R)-(Homo)2-citrate <=> cis-(Homo)2-aconitate + H2O (R10392, EC 4.2.1.114). Catalysed by methanogen homoaconitase large subunit: E5F05_13870; methanogen homoaconitase small subunit: E5F05_13860.
- cis-(Homo)2-aconitate => (-)-threo-Iso(homo)2-citrate. cis-(Homo)2-aconitate + H2O <=> (-)-threo-Iso(homo)2-citrate (R10393, EC 4.2.1.114). Catalysed by methanogen homoaconitase large subunit: E5F05_13870; methanogen homoaconitase small subunit: E5F05_13860.
- (R)-(Homo)3-citrate => cis-(Homo)3-aconitate. (R)-(Homo)3-citrate <=> cis-(Homo)3-aconitate + H2O (R10395, EC 4.2.1.114). Catalysed by methanogen homoaconitase large subunit: E5F05_13870; methanogen homoaconitase small subunit: E5F05_13860.
- cis-(Homo)3-aconitate => (-)-threo-Iso(homo)3-citrate. cis-(Homo)3-aconitate + H2O <=> (-)-threo-Iso(homo)3-citrate (R10396, EC 4.2.1.114). Catalysed by methanogen homoaconitase large subunit: E5F05_13870; methanogen homoaconitase small subunit: E5F05_13860.

Name of this pathway: Methane metabolism - Deinococcus metallilatus
KEGG pathway dmb00680
Class: Metabolism > Energy metabolism
